EMBL GEMs Arcobacter marinus SH 4D Col1: Transport, Outer Membrane
Organism: Arcobacter marinus SH 4D Col1
19 reactions and 10 genes.
The model file names no subsystems; reactions are grouped by the subsystem or pathway that their identifiers have in BiGG, VMH, KEGG or MetaCyc, so a group may be only a fragment of its pathway.

- 3-Methylbutanoic acid [extracellular space] <-> 3-Methylbutanoic acid [periplasm]. 3-methylbutanoic acid transport via diffusion (extracellular to periplasm), encoded by WP_079577312.1 or WP_079579716.1.
- 4-Hydroxybenzaldehyde [extracellular space] <-> 4-Hydroxybenzaldehyde [periplasm]. 4-hydroxybenzaldehyde transport via diffusion (extracellular to periplasm), encoded by WP_079577312.1 or WP_079579716.1.
- Arsenate [extracellular space] <-> Arsenate [periplasm]. Arsenate transporter (extracellular to periplasm), encoded by WP_079577312.1 or WP_079579716.1.
- Benzaldehyde [periplasm] <-> Benzaldehyde [extracellular space]. Benzaldehyde transport via diffusion (Extra-organism to periplasm), encoded by WP_079577312.1 or WP_079579716.1.
- Chromate [extracellular space] <-> Chromate [periplasm]. Cromate transport via diffusion (extracellular to periplasm), encoded by WP_079577312.1 or WP_079579716.1.
- Dodecanoate (n-C12:0) [extracellular space] -> Dodecanoate (n-C12:0) [periplasm]. Fatty acid (dodecanoate) transport via facilitated irreversible diffusion (extracellular to periplasm), no gene assigned.
- Guanine [extracellular space] <-> Guanine [periplasm]. Guanine transport via diffusion (extracellular to periplasm), encoded by WP_079577312.1 or WP_079579716.1.
- Bicarbonate [extracellular space] <-> Bicarbonate [periplasm]. Bicarbonate transport via diffusion (extracellular to periplasm), no gene assigned.
- Isobutyrate [extracellular space] <-> Isobutyrate [periplasm]. Isobutyrate transport via diffusion (extracellular to periplasm), encoded by WP_079577312.1 or WP_079579716.1.
- KDO(2)-lipid IV(A) [periplasm] -> KDO(2)-lipid IV(A) [extracellular space]. KDO(2)-lipid IV A transport via vector (periplasm to extracellular), no gene assigned.
- Nitrogen [extracellular space] <-> Nitrogen [periplasm]. Nitrogen exchange, diffusion (extra-organism to periplasm), encoded by WP_079577312.1 or WP_079579716.1.
- Oxalate [extracellular space] <-> Oxalate [periplasm]. Oxalate:Formate antiporter (extracellular to periplasm), encoded by WP_079577312.1 or WP_079579716.1.
- Protoheme [periplasm] -> Protoheme [extracellular space]. Protoheme transport irreversible out via diffusion (periplasm to extracellular), no gene assigned.
- H+ [periplasm] + Salmochelin-S4-Fe-III [extracellular space] -> H+ [cytosol] + Salmochelin-S4-Fe-III [periplasm]. Salmochelin S4 Fe III transport via ton system extracellular, encoded by WP_079578077.1 and WP_079579687.1 and WP_079579719.1 and WP_079579720.1.
- Toluene [extracellular space] <-> Toluene [periplasm]. Toluene  outer membrane porin transport, encoded by WP_079577312.1 or WP_079579716.1.
- Novobiocin [extracellular space] <-> Novobiocin [periplasm]. Novobiocin transport via diffusion (extracellular to periplasm), spontaneous (no gene).
- H+ [periplasm] + Novobiocin [periplasm] -> H+ [cytosol] + Novobiocin [extracellular space]. Novobiocin transport via TolC system, encoded by (WP_079578336.1 and WP_079578591.1 and WP_079580001.1) or (WP_079578591.1 and WP_079578595.1 and WP_079580001.1).
- Rifampin [extracellular space] <-> Rifampin [periplasm]. Rifampin transport via diffusion (extracellular to periplasm), spontaneous (no gene).
- H+ [periplasm] + Rifampin [periplasm] -> H+ [cytosol] + Rifampin [extracellular space]. Rifampin transport via TolC system, encoded by (WP_079578336.1 and WP_079578591.1 and WP_079580001.1) or (WP_079578591.1 and WP_079578595.1 and WP_079580001.1).

Genes: WP_079577312.1, WP_079579716.1, WP_079578336.1, WP_079578591.1, WP_079580001.1, WP_079578595.1, WP_079578077.1, WP_079579687.1, WP_079579719.1, WP_079579720.1